Organism: Photorhabdus stackebrandtii. Proteins placed by automatic annotation (unreviewed entries).

Sub-pathway: pyridoxal 5'-phosphate from pyridoxal
Step 1 of 1: pyridoxal kinase (EC 2.7.1.35). Genes: pdxY (C5470_03445, A0A7X5QJN8)
  pyridoxal + ATP = pyridoxal 5'-phosphate + ADP + H(+) [RHEA:10224]

Sub-pathway: pyridoxal 5'-phosphate from pyridoxine 5'-phosphate
Step 1 of 1: pyridoxal 5'-phosphate synthase (EC 1.4.3.5). Genes: pdxH (C5470_03435, A0A7X5TKM5)
  pyridoxine 5'-phosphate + O2 = pyridoxal 5'-phosphate + H2O2 [RHEA:15149]
  pyridoxamine 5'-phosphate + O2 + H2O = pyridoxal 5'-phosphate + H2O2 + NH4(+) [RHEA:15817]

Pathway: pyridoxal 5'-phosphate salvage (cofactor metabolism) in Photorhabdus stackebrandtii.
